Glutathione metabolism - Streptomyces alfalfae
KEGG pathway ssia00480
Organism: Streptomyces alfalfae (Prokaryotes > Bacteria > Actinomycetota > Streptomyces)
Projected from a reference pathway through KEGG orthologs, so not all of it need apply to this organism.
Class: Metabolism > Metabolism of other amino acids

[Reactions]
- L-Glutamate => gamma-L-Glutamyl-L-cysteine. ATP + L-Glutamate + L-Cysteine <=> ADP + Orthophosphate + gamma-L-Glutamyl-L-cysteine (R00894, EC 6.3.2.2). Catalysed by glutamate---cysteine ligase: A7J05_03965; glutamate---cysteine ligase / carboxylate-amine ligase: A7J05_03895, A7J05_04600.
- 5-Oxoproline => L-Glutamate. ATP + 5-Oxoproline + 2 H2O <=> ADP + Orthophosphate + L-Glutamate (R00251, EC 3.5.2.9). Catalysed by 5-oxoprolinase (ATP-hydrolysing) subunit A: A7J05_29965.
- Glutathione => Glutathione disulfide. Hydrogen peroxide + 2 Glutathione <=> Glutathione disulfide + 2 H2O (R00274, EC 1.11.1.9). Catalysed by glutathione peroxidase: A7J05_03340.
- Glutathione => Cys-Gly + L-Glutamate. Glutathione + H2O <=> Cys-Gly + L-Glutamate (R00494, EC 3.4.19.13). Catalysed by gamma-glutamyltranspeptidase / glutathione hydrolase: A7J05_06620, A7J05_06730.
- Cys-Gly => Glycine + L-Cysteine. Cys-Gly + H2O <=> L-Cysteine + Glycine (R00899, EC 3.4.11.1, 3.4.11.2). Catalysed by leucyl aminopeptidase: A7J05_25985; aminopeptidase N: A7J05_23795, A7J05_23860, A7J05_26825.
- Glutathione + L-Amino acid => (5-L-Glutamyl)-L-amino acid + Cys-Gly. Glutathione + L-Amino acid <=> Cys-Gly + (5-L-Glutamyl)-L-amino acid (R01262, EC 2.3.2.2). Catalysed by gamma-glutamyltranspeptidase / glutathione hydrolase: A7J05_06620, A7J05_06730.
- R-S-Glutathione => R-S-Cysteinylglycine + L-Glutamate. R-S-Glutathione + H2O <=> R-S-Cysteinylglycine + L-Glutamate (R03916, EC 2.3.2.2). Catalysed by gamma-glutamyltranspeptidase / glutathione hydrolase: A7J05_06620, A7J05_06730.
- R-S-Cysteinylglycine => S-Substituted L-cysteine + Glycine. R-S-Cysteinylglycine + H2O <=> S-Substituted L-cysteine + Glycine (R04951, EC 3.4.11.1, 3.4.11.2). Catalysed by leucyl aminopeptidase: A7J05_25985; aminopeptidase N: A7J05_23795, A7J05_23860, A7J05_26825.
- NADP+ => NADPH. Isocitrate + NADP+ <=> 2-Oxoglutarate + CO2 + NADPH + H+ (R00267, EC 1.1.1.42). Catalysed by isocitrate dehydrogenase: A7J05_29155.
- NADP+ => NADPH. 6-Phospho-D-gluconate + NADP+ <=> D-Ribulose 5-phosphate + CO2 + NADPH + H+ (R01528, EC 1.1.1.44). Catalysed by 6-phosphogluconate dehydrogenase: A7J05_17905.
- NADP+ => NADPH. beta-D-Glucose 6-phosphate + NADP+ <=> D-Glucono-1,5-lactone 6-phosphate + NADPH + H+ (R02736, EC 1.1.1.363, 1.1.1.49). Catalysed by glucose-6-phosphate 1-dehydrogenase: A7J05_27290.
- L-Ornithine => Putrescine. L-Ornithine <=> Putrescine + CO2 (R00670, EC 4.1.1.17). Catalysed by ornithine decarboxylase: A7J05_31310.
